Arginine and proline metabolism in Bacteroides stercoris ERR1204039
Subsystem of AGORA2 Bacteroides stercoris ERR1204039, a genome-scale metabolic model of Bacteroides stercoris ERR1204039, version 2.01. It holds 15 reactions and 16 genes.

1. 5-deoxyadenosine nuclosidase (5DOAN)
   5-Deoxyadenosine + H2O → 5-deoxyribose + Adenine  (cytosol)

2. acetylglutamate kinase (ACGK), EC 2.7.2.8
   N-acetyl-L-glutamate(2-) + ATP → N-acetyl-L-gamma-glutamyl phosphate(3-) + ADP  (cytosol)
   Genes: ERR1204039.contigs.RAST.CDS.3320

3. N-acetylornithine carbamoyltransferase (ACOCT), EC 2.1.3.9
   N(2)-acetyl-L-ornithine + Carbamoyl phosphate → N-Acetyl-L-citrulline + phosphate  (cytosol)
   Genes: ERR1204039.contigs.RAST.CDS.3167

4. acetylornithine transaminase (ACOTA), EC 2.6.1.11
   N(2)-acetyl-L-ornithine + 2-Oxoglutarate ⇌ 2-acetamido-5-oxopentanoate + L-glutamate  (cytosol)
   Genes: ERR1204039.contigs.RAST.CDS.979

5. glutamate 5-kinase (GLU5K), EC 2.7.2.11
   ATP + L-glutamate → ADP + L-Glutamate 5-phosphate  (cytosol)
   Genes: ERR1204039.contigs.RAST.CDS.3165

6. Glutamate-5-semialdehyde dehydrogenase, reversible (G5SDr), EC 1.2.1.41
   L-Glutamate 5-phosphate + H+ + NADPH ⇌ L-Glutamate 5-semialdehyde + NADP+ + phosphate  (cytosol)
   Genes: ERR1204039.contigs.RAST.CDS.3166

7. arginine decarboxylase (ARGDC), EC 4.1.1.19
   L-arginine + H+ → agmatinium(2+) + CO2  (cytosol)
   Genes: ERR1204039.contigs.RAST.CDS.3321

8. Agmantine deiminase (AGMD), EC 3.5.3.12
   agmatinium(2+) + H2O → N-Carbamoylputrescine + Ammonium  (cytosol)
   Genes: ERR1204039.contigs.RAST.CDS.396

9. L-Erythro-4-Hydroxyglutamate:2-Oxoglutarate Aminotransferase (EHGLAT), EC 2.6.1.1
   2-Oxoglutarate + erythro-4-hydroxy-L-glutamate(1-) → 4-hydroxy-2-oxoglutarate(2-) + L-glutamate  (cytosol)
   Genes: ERR1204039.contigs.RAST.CDS.2673 or ERR1204039.contigs.RAST.CDS.2079 or ERR1204039.contigs.RAST.CDS.1156 or ERR1204039.contigs.RAST.CDS.1160

10. 2-dehydro-3-deoxy-phosphogluconate aldolase (DDPGA), EC 4.1.2.14
   4-hydroxy-2-oxoglutarate(2-) ⇌ glyoxylate + Pyruvate  (cytosol)
   Genes: ERR1204039.contigs.RAST.CDS.2099 and ERR1204039.contigs.RAST.CDS.2099

11. methylthioadenosine nucleosidase (MTAN), EC 3.2.2.16
   5-Methylthioadenosine + H2O → 5-Methylthio-D-ribose + Adenine  (cytosol)
   Genes: (ERR1204039.contigs.RAST.CDS.260 or ERR1204039.contigs.RAST.CDS.1784) and (ERR1204039.contigs.RAST.CDS.260 or ERR1204039.contigs.RAST.CDS.1784)

12. L-ProlineNADP+ 5-oxidoreductase (P5CRyr), EC 1.5.1.2
   NADP+ + L-proline ⇌ 1-Pyrroline-5-carboxylate + 2 H+ + NADPH  (cytosol)
   Genes: ERR1204039.contigs.RAST.CDS.978

13. L-ProlineNAD+ 5-Oxidoreductase (PRO1x), EC 1.5.1.2, 1.5.99.8
   NAD+ + L-proline → 1-Pyrroline-5-carboxylate + 2 H+ + NADH  (cytosol)
   Genes: ERR1204039.contigs.RAST.CDS.978

14. Spermidine acetyltransferase (SPMDAT1), EC 2.3.1.57
   Acetyl-CoA + Spermidine → N(1)-acetylspermidinium(2+) + CoA + H+  (cytosol)
   Genes: ERR1204039.contigs.RAST.CDS.1154

15. Spermidine acetyltransferase (N8) (SPMDAT2), EC 2.3.1.57, 2.6.1.29
   Acetyl-CoA + Spermidine → CoA + H+ + N(8)-acetylspermidinium(2+)  (cytosol)
   Genes: ERR1204039.contigs.RAST.CDS.1154

Genes: ERR1204039.contigs.RAST.CDS.3320, ERR1204039.contigs.RAST.CDS.3167, ERR1204039.contigs.RAST.CDS.979, ERR1204039.contigs.RAST.CDS.396, ERR1204039.contigs.RAST.CDS.3321, ERR1204039.contigs.RAST.CDS.2099, ERR1204039.contigs.RAST.CDS.2673, ERR1204039.contigs.RAST.CDS.2079, ERR1204039.contigs.RAST.CDS.1156, ERR1204039.contigs.RAST.CDS.1160, ERR1204039.contigs.RAST.CDS.3166, ERR1204039.contigs.RAST.CDS.3165, ERR1204039.contigs.RAST.CDS.260, ERR1204039.contigs.RAST.CDS.1784, ERR1204039.contigs.RAST.CDS.978, ERR1204039.contigs.RAST.CDS.1154